MapMan bin: Protein modification > lipidation > glycophosphatidylinositol (GPI) anchor addition > GPI transamidase complex > component PIG-S
Species: Setaria italica
Database: MapMan bin assignment (PLAZA 5.0)
Identifier: 18.3.4.2.2
Parent bin: Protein modification > lipidation > glycophosphatidylinositol (GPI) anchor addition > GPI transamidase complex

Genes assigned to this bin (1):
- Seita.5G420400
